Organism: Stenotrophomonas humi. Proteins placed by automatic annotation (unreviewed entries).

Sub-pathway: L-alanine and anthranilate from L-kynurenine
Step 1 of 1: kynureninase (EC 3.7.1.3). Genes: kynU (ABB26_14345, A0A0R0C090)
  3-hydroxy-L-kynurenine + H2O = 3-hydroxyanthranilate + L-alanine + H(+) [RHEA:25143]
  L-kynurenine + H2O = anthranilate + L-alanine + H(+) [RHEA:16813]

Pathway: L-kynurenine degradation (amino-acid degradation) in Stenotrophomonas humi.
